Organism: Actinomadura soli. Proteins placed by automatic annotation (unreviewed entries).

Sub-pathway: 2-oxobutanoate from L-threonine
Step 1 of 1: threonine ammonia-lyase (EC 4.3.1.19). Genes: ETD83_22860 (A0A5C4J834)
  L-threonine = 2-oxobutanoate + NH4(+) [RHEA:22108]

Sub-pathway: 2-oxobutanoate from pyruvate
Step 1 of 3: (R)-citramalate synthase (EC 2.3.3.21). Genes: ETD83_01995 (A0A5C4JJ97)
  pyruvate + acetyl-CoA + H2O = (3R)-citramalate + CoA + H(+) [RHEA:19045]

Sub-pathway: L-isoleucine from 2-oxobutanoate
Step 1 of 4: acetolactate synthase (EC 2.2.1.6). Genes: ETD83_02060 (A0A5C4JJQ9), ilvN (ETD83_02055, A0A5C4JJR2)
  2 pyruvate + H(+) = (2S)-2-acetolactate + CO2 [RHEA:25249]
Step 2 of 4: ketol-acid reductoisomerase (NADP(+)) (EC 1.1.1.86); ketol-acid reductoisomerase [NAD(P)(+)] (EC 1.1.1.383). Genes: ilvC (ETD83_02050, A0A5C4JJD4)
  (2R)-2,3-dihydroxy-3-methylbutanoate + NADP(+) = (2S)-2-acetolactate + NADPH + H(+) [RHEA:22068]
  (2R,3R)-2,3-dihydroxy-3-methylpentanoate + NADP(+) = (S)-2-ethyl-2-hydroxy-3-oxobutanoate + NADPH + H(+) [RHEA:13493]
Step 3 of 4: dihydroxy-acid dehydratase (EC 4.2.1.9). Genes: ilvD (ETD83_17785, A0A5C4JAP2)
  (2R)-2,3-dihydroxy-3-methylbutanoate = 3-methyl-2-oxobutanoate + H2O [RHEA:24809]
  (2R,3R)-2,3-dihydroxy-3-methylpentanoate = (S)-3-methyl-2-oxopentanoate + H2O [RHEA:27694]
Step 4 of 4: branched-chain-amino-acid transaminase (EC 2.6.1.42). Genes: ETD83_02000 (A0A5C4JJQ1)
  L-valine + 2-oxoglutarate = 3-methyl-2-oxobutanoate + L-glutamate [RHEA:24813]
  L-isoleucine + 2-oxoglutarate = (S)-3-methyl-2-oxopentanoate + L-glutamate [RHEA:24801]
  L-leucine + 2-oxoglutarate = 4-methyl-2-oxopentanoate + L-glutamate [RHEA:18321]

Pathway: L-isoleucine biosynthesis (amino-acid biosynthesis) in Actinomadura soli.
